Propanoate metabolism - Telopea speciosissima (New South Wales waratah)
KEGG pathway tss00640
Organism: Telopea speciosissima (New South Wales waratah) (Eukaryotes > Plants > Eudicots > Protea family)
The steps and any description are KEGG's general ones. This genome's genes are matched to them by orthology.
Class: Metabolism > Carbohydrate metabolism

## Malonate semialdehyde pathway, propanoyl-CoA => acetyl-CoA (module M00013, partly present)
Step 1: Propanoyl-CoA <=> Propenoyl-CoA. Propanoyl-CoA + Oxygen <=> Propenoyl-CoA + Hydrogen peroxide (R12356, EC 1.3.3.6). Catalysed by acyl-CoA oxidase: 122639906, 122647461, 122648327, 122664614, 122671556.
Step 2: Propenoyl-CoA <=> 3-Hydroxypropionyl-CoA. 3-Hydroxypropionyl-CoA <=> Propenoyl-CoA + H2O (R03045, EC 4.2.1.17). Catalysed by enoyl-CoA hydratase: 122672775.
Step 3: 3-Hydroxypropionyl-CoA => 3-Hydroxypropanoate. 3-Hydroxypropanoate + CoA <=> 3-Hydroxypropionyl-CoA + H2O (R03158, EC 3.1.2.4). Catalysed by 3-hydroxyisobutyryl-CoA hydrolase: 122640843, 122642106, 122642111, 122648789, 122650201, 122652933, 122653050, 122666191, 122666238.
Step 4: 3-Hydroxypropanoate <=> 3-Oxopropanoate. 3-Hydroxypropanoate + NAD+ <=> 3-Oxopropanoate + NADH + H+ (R01608, EC 1.1.1.59). Catalysed by 3-hydroxyisobutyrate/3-hydroxypropionate dehydrogenase: 122649597.
Step 5: 3-Oxopropanoate => Acetyl-CoA. 3-Oxopropanoate + CoA + NAD+ <=> Acetyl-CoA + CO2 + NADH + H+ (R00705, EC 1.2.1.18, 1.2.1.27). Catalysed by malonate-semialdehyde dehydrogenase (acetylating) / methylmalonate-semialdehyde dehydrogenase: 122660575. Alternatively: 3-Oxopropanoate + CoA + NADP+ <=> Acetyl-CoA + CO2 + NADPH + H+ (R00706, EC 1.2.1.18). Catalysed by malonate-semialdehyde dehydrogenase (acetylating) / methylmalonate-semialdehyde dehydrogenase: 122660575.

## Further reactions
  (2S,3R)-3-Hydroxybutane-1,2,3-tricarboxylate <=> Succinate. (2S,3R)-3-Hydroxybutane-1,2,3-tricarboxylate <=> Pyruvate + Succinate (R00409, EC 4.1.3.30). Catalysed by isocitrate/methylisocitrate lyase: 122653993.
  Propanoyl-CoA <=> Propionyladenylate. Propionyladenylate + CoA <=> AMP + Propanoyl-CoA (R00926, EC 6.2.1.1). Catalysed by acetyl-CoA synthetase: 122654802.
  Propionyladenylate <=> Propanoate. ATP + Propanoate <=> Diphosphate + Propionyladenylate (R01354, EC 6.2.1.1). Catalysed by acetyl-CoA synthetase: 122654802.
  Thiamin diphosphate + 2-Oxobutanoate => 2-(alpha-Hydroxypropyl)thiamine diphosphate. 2-Oxobutanoate + Thiamin diphosphate <=> 2-(alpha-Hydroxypropyl)thiamine diphosphate + CO2 (R10996, EC 1.2.4.4). Catalysed by 2-oxoisovalerate dehydrogenase E1 component subunit alpha: 122644483; 2-oxoisovalerate dehydrogenase E1 component subunit beta: 122642957.
  2-(alpha-Hydroxypropyl)thiamine diphosphate + Enzyme N6-(lipoyl)lysine <=> Enzyme N6-(S-propyldihydrolipoyl)lysine + Thiamin diphosphate (R10997, EC 1.2.4.4). Catalysed by 2-oxoisovalerate dehydrogenase E1 component subunit alpha: 122644483; 2-oxoisovalerate dehydrogenase E1 component subunit beta: 122642957.
  Enzyme N6-(S-propyldihydrolipoyl)lysine => Enzyme N6-(dihydrolipoyl)lysine + Propanoyl-CoA. Propanoyl-CoA + Enzyme N6-(dihydrolipoyl)lysine <=> CoA + Enzyme N6-(S-propyldihydrolipoyl)lysine (R10998, EC 2.3.1.168). Catalysed by 2-oxoisovalerate dehydrogenase E2 component (dihydrolipoyl transacylase): 122670066.
  Enzyme N6-(dihydrolipoyl)lysine => Enzyme N6-(lipoyl)lysine. Enzyme N6-(dihydrolipoyl)lysine + NAD+ <=> Enzyme N6-(lipoyl)lysine + NADH + H+ (R07618, EC 1.8.1.4). Catalysed by dihydrolipoyl dehydrogenase: 122654392, 122659909, 122667729, 122669049.
  Acetyl-CoA => Malonyl-CoA. ATP + Acetyl-CoA + HCO3- <=> ADP + Orthophosphate + Malonyl-CoA (R00742, EC 6.4.1.2). Catalysed by acetyl-CoA carboxylase, biotin carboxylase subunit: 122661630; acetyl-CoA carboxylase carboxyl transferase subunit alpha: 122645680, 122656636, 122666317; acetyl-CoA carboxylase carboxyl transferase subunit beta: 122647530, 122647685, 122647880; acetyl-CoA carboxylase biotin carboxyl carrier protein: 122653487, 122654313, 122667122, 122670383; acetyl-CoA carboxylase / biotin carboxylase 1: 122649138, 122668059.
  Malonyl-CoA => Acetyl-CoA. Malonyl-CoA <=> Acetyl-CoA + CO2 (R00233, EC 4.1.1.9). Catalysed by malonyl-CoA decarboxylase: 122640973.
  (S)-Methylmalonate semialdehyde => Propanoyl-CoA. (S)-Methylmalonate semialdehyde + CoA + NAD+ <=> Propanoyl-CoA + CO2 + NADH + H+ (R00935, EC 1.2.1.27). Catalysed by malonate-semialdehyde dehydrogenase (acetylating) / methylmalonate-semialdehyde dehydrogenase: 122660575.
  Succinate <=> Succinyl-CoA. GTP + Succinate + CoA <=> GDP + Orthophosphate + Succinyl-CoA (R00432, EC 6.2.1.4). Catalysed by succinyl-CoA synthetase alpha subunit: 122646012, 122646482; succinyl-CoA synthetase beta subunit: 122642562, 122655878.
  2-Hydroxybutanoic acid <=> 2-Oxobutanoate. 2-Hydroxybutanoic acid + NAD+ <=> 2-Oxobutanoate + NADH + H+ (R01000, EC 1.1.1.27). Catalysed by L-lactate dehydrogenase: 122652694, 122671287.

## Compounds on the reference map, across all species
Acetyl-CoA; Succinate; Thiamin diphosphate; Malonyl-CoA; Succinyl-CoA; beta-Alanine; Propanoyl-CoA; 2-Oxobutanoate; Glycerone phosphate; Propanoate; (S)-Lactate; 3-Oxopropanoate; (S)-Lactaldehyde; Propanal; Acrylic acid; Methylglyoxal; Propane-1,2-diol; (S)-Methylmalonyl-CoA; Propynoate; Lactoyl-CoA; Propenoyl-CoA; 3-Hydroxypropanoate; (R)-Methylmalonyl-CoA; Methylmalonate; 2-Methylcitrate; beta-Alanyl-CoA; Propanoyl phosphate; (Z)-But-2-ene-1,2,3-tricarboxylate; (2S,3R)-3-Hydroxybutane-1,2,3-tricarboxylate; Hydroxyacetone; 3-Hydroxypropionyl-CoA; Propane-1-ol; Propionyladenylate; 2-Hydroxybutanoic acid; 3-Oxopropionyl-CoA; (S)-Methylmalonate semialdehyde; Enzyme N6-(lipoyl)lysine; Enzyme N6-(dihydrolipoyl)lysine; 2-(alpha-Hydroxypropyl)thiamine diphosphate; Enzyme N6-(S-propyldihydrolipoyl)lysine; 2-Methyl-trans-aconitate

## Related pathways
  Glycolysis / Gluconeogenesis; Citrate cycle (TCA cycle); Glycine, serine and threonine metabolism; Cysteine and methionine metabolism; Valine, leucine and isoleucine degradation; beta-Alanine metabolism; Pyruvate metabolism; C5-Branched dibasic acid metabolism; Pantothenate and CoA biosynthesis
